AGORA2 Bacillus massilioanorexius AP8: Methionine and cysteine metabolism
Organism: Bacillus massilioanorexius AP8
21 reactions and 19 genes.

1. O-Acetyl-L-homoserine acetate-lyase (AHSERL3), EC 2.5.1.49
   O-Acetyl-L-homoserine + Reduced thioredoxin + thiosulfate(2-) <=> Acetate + H+ + L-homocysteine + Sulfite + Oxidized thioredoxin  (cytosol)
   Genes: BN349_RS18455

2. cysteine synthase (Thiosulfate) (CYSS3r), EC 2.5.1.47
   O-Acetyl-L-serine + Reduced thioredoxin + thiosulfate(2-) <=> Acetate + L-cysteine + H+ + Sulfite + Oxidized thioredoxin  (cytosol)
   Genes: BN349_RS22070

3. Cysteine Desulfhydrase (CYSDS), EC 4.4.1.1
   L-cysteine + H2O => Hydrogen sulfide + Ammonium + Pyruvate  (cytosol)
   Genes: BN349_RS18130

4. O-acetylhomoserine (thiol)-lyase (AHSERL2), EC 2.5.1.49
   O-Acetyl-L-homoserine + Hydrogen sulfide => Acetate + H+ + L-homocysteine  (cytosol)
   Genes: BN349_RS18455

5. 5-MethyltetrahydrofolateL-homocysteine S-methyltransferase (METSr), EC 2.1.1.13
   5-Methyltetrahydrofolate + L-homocysteine <=> H+ + L-methionine + 5,6,7,8-Tetrahydrofolate  (cytosol)
   Genes: BN349_RS08230

6. Methionine Adenosyltransferase (METAT), EC 2.5.1.6
   ATP + H2O + L-methionine => S-Adenosyl-L-methionine + phosphate + Diphosphate  (cytosol)
   Genes: BN349_RS19195

7. S-Adenosyl-L-methionine DNA cytosine-5--methyltransferase (AMETDNAMT)
   S-Adenosyl-L-methionine + DNA cytosine => S-Adenosyl-L-homocysteine + DNA 5-methylcytosine + H+  (cytosol)
   Genes: BN349_RS12615

8. S-adenosylhomocysteine nucleosidase reversible (AHCYSNS_r), EC 3.2.2.9
   S-Adenosyl-L-homocysteine + H2O <=> Adenine + S-Ribosyl-L-homocysteine  (cytosol)
   Genes: (BN349_RS12610 or BN349_RS17100) and (BN349_RS17100 or BN349_RS12610)

9. S-ribosylhomocysteine cleavage enzyme (RHCCE), EC 4.4.1.21
   S-Ribosyl-L-homocysteine => 4,5-dihydroxy-2,3-pentanedione + L-homocysteine  (cytosol)
   Genes: BN349_RS19275

10. L-methionine-S-oxide reductase, reversible (METSOXR1r), EC 1.8.4.13, 1.8.4.14
   L-Methionine Sulfoxide + Reduced thioredoxin <=> H2O + L-methionine + Oxidized thioredoxin  (cytosol)
   Genes: BN349_RS16070 or BN349_RS08520 or BN349_RS08515

11. cysteine synthase (CYSS), EC 2.5.1.47
   O-Acetyl-L-serine + Hydrogen sulfide => Acetate + L-cysteine + H+  (cytosol)
   Genes: BN349_RS22070

12. O-Acetyl-L-homoserine succinate-lyase (adding cysteine) (METB1), EC 2.5.1.48
   O-Acetyl-L-homoserine + L-cysteine => Acetate + L-cystathionine + H+  (cytosol)
   Genes: BN349_RS08240

13. cystathionine b-lyase (CYSTL), EC 4.4.1.8
   L-cystathionine + H2O => L-homocysteine + Ammonium + Pyruvate  (cytosol)
   Genes: BN349_RS18130

14. O-succinylhomoserine lyase reversible (SHSL1r), EC 4.2.99.9
   L-cysteine + O-Succinyl-L-homoserine <=> L-cystathionine + H+ + Succinate  (cytosol)
   Genes: BN349_RS08240

15. O-succinylhomoserine lyase (H2S), irreversible (SHSL2), EC 4.2.99.9
   Hydrogen sulfide + O-Succinyl-L-homoserine => H+ + L-homocysteine + Succinate  (cytosol)
   Genes: BN349_RS18455

16. homoserine O-succinyltransferase (HSST), EC 2.3.1.46
   L-homoserine + Succinyl-CoA => CoA + O-Succinyl-L-homoserine  (cytosol)
   Genes: BN349_RS08730

17. O-succinylhomoserine lyase (elimination) (SHSL4)
   H2O + O-Succinyl-L-homoserine => 2-Oxobutanoate + H+ + Ammonium + Succinate  (cytosol)
   Genes: BN349_RS08240

18. RE3009C
   Phosphoadenosine phosphosulfate + Reduced thioredoxin => 2 H+ + adenosine 3,5-bismonophosphate(4-) + Sulfite + Oxidized thioredoxin  (cytosol)
   Genes: BN349_RS03095 and BN349_RS03095

19. Serine acetyltransferase (EC 2.3.1.30) (SERATi)
   Acetyl-CoA + L-serine => O-Acetyl-L-serine + CoA  (cytosol)
   Genes: BN349_RS21380

20. 2-keto-4-methylthiobutyrate transamination (UNK3), EC 2.6.1.5, 2.6.1.57
   2-keto-4-methylthiobutyrate + L-glutamate => 2-Oxoglutarate + L-methionine  (cytosol)
   Genes: BN349_RS06855

21. L-Serine Ammonia-Lyase Ec:4.3.1.17 (r0060)
   L-serine => Ammonium + Pyruvate  (cytosol)
   Genes: BN349_RS10925 and BN349_RS10920